Receptor: B4G0V2
Organism: Zea mays

Ligands in cell-cell communication lists:
- A0A3L6DUG9: listed by PlantPhoneDB; from orthologs
- B4FV48: listed by PlantPhoneDB; from orthologs
- B6T883: listed by PlantPhoneDB; from orthologs
- cc4: listed by PlantPhoneDB; from orthologs